# Cobalamin transport and metabolism - Salinimonas iocasae
KEGG pathway salk04980
Organism: Salinimonas iocasae (Prokaryotes > Bacteria > other Gammaproteobacteria > Salinimonas)
The steps and any description are KEGG's general ones. This genome's genes are matched to them by orthology.
Class: Organismal Systems > Digestive system

Interactions and regulation (reference wiring, genes placed by orthology):
  Key: -> activation, -| inhibition, => induced expression, =| repressed expression, --- binding, -+- dissociation, ..> indirect effect, -/- lost interaction, ... state change.
  FBQ74_10205 [MMAB] -> Cob(II)alamin (binding/association)

Genes:
  FBQ74_10205: cob(I)yrinic acid a,c-diamide adenosyltransferase [K00798; EC 2.5.1.17]
  metH (FBQ74_12455): methionine synthase [K00548; EC 2.1.1.13]
